Lateral root initiation

Organism: Erythranthe guttata
Source: Plant Reactome R-MGU-9030557; GO: lateral root development (GO:0048527)

Inferred computationally, by protein orthology, from the curated rice pathway; names of forms and residue numbers follow that pathway's proteins.

Parent pathway: Lateral root development

Steps (the source gives no order; links and order are inferred where one step's product is used by another):

Step 1. peptidyl-prolyl cis/trans isomerization of OsIAA11
Homologues of OsIAA11 => Homologues of OsIAA11
Takes place in: nucleoplasm
Catalysed by: CYP2:IAA11, peptidyl-prolyl cis-trans isomerase activity (EC 5.2.1.8)
Where:
  Homologues of OsIAA11 = any of Migut.N01915.1, Migut.D00373.1, Migut.N00234.1, Migut.G00420.1
  CYP2:IAA11 = complex of Ghost homologue of CYP2, Homologues of OsIAA11
Next: step 2

Step 2. Interaction of cis-trans OsIAA11 conformer with the TIR1
IAA + Homologues of OsIAA11 + Homologues of TIR1 => TIR1:IAA:cis-trans OsIAA11
Takes place in: nucleoplasm
Where:
  IAA = indole-3-acetic acid
  Homologues of TIR1 = any of Migut.F00020.1, Migut.M01216.1, Migut.D00151.1, Migut.N01403.1, Migut.K01481.1, Migut.H01518.1
  TIR1:IAA:cis-trans OsIAA11 = complex of Homologues of TIR1, Homologues of OsIAA11, IAA
Next: step 3

Step 3. Ubiquitination and degradation of cis-trans OsIAA11 conformer
Inputs: TIR1:IAA:cis-trans OsIAA11
Takes place in: nucleoplasm

Genes (10): Migut.D00151.1, Migut.D00373.1, Migut.F00020.1, Migut.G00420.1, Migut.H01518.1, Migut.K01481.1, Migut.M01216.1, Migut.N00234.1, Migut.N01403.1, Migut.N01915.1